Organism: Asparagus officinalis. Proteins placed by automatic annotation (unreviewed entries).

Sub-pathway: (R)-pantoate from 3-methyl-2-oxobutanoate
Step 1 of 2: 3-methyl-2-oxobutanoate hydroxymethyltransferase (EC 2.1.2.11). Genes: A4U43_C09F15360 (A0A5P1E7V7), A4U43_C01F18070 (A0A5P1FUV2)
  (6R)-5,10-methylene-5,6,7,8-tetrahydrofolate + 3-methyl-2-oxobutanoate + H2O = 2-dehydropantoate + (6S)-5,6,7,8-tetrahydrofolate [RHEA:11824]

Sub-pathway: (R)-pantothenate from (R)-pantoate and beta-alanine
Step 1 of 1: pantoate--beta-alanine ligase (AMP-forming) (EC 6.3.2.1). Genes: A4U43_C04F6130 (A0A5P1F3K8)
  (R)-pantoate + beta-alanine + ATP = (R)-pantothenate + AMP + diphosphate + H(+) [RHEA:10912]

Pathway: (R)-pantothenate biosynthesis (cofactor biosynthesis) in Asparagus officinalis.
